N-acetylneuraminate degradation in Hoylesella shahii DSM 15611 = JCM 12083

Class: Amino-sugar metabolism. Proteins placed by automatic annotation (unreviewed entries).

Sub-pathway: D-fructose 6-phosphate from N-acetylneuraminate
Step 5 of 5: glucosamine-6-phosphate deaminase (EC 3.5.99.6). Genes: nagB (EJ73_01329, A0A318IB84)
  alpha-D-glucosamine 6-phosphate + H2O = beta-D-fructose 6-phosphate + NH4(+) [RHEA:12172]
